Cytoskeleton organisation > microfilament network > actin polymerisation > formin actin filament elongation factor activities
Populus trichocarpa, MapMan bin assignment (PLAZA 5.0)

Identifier: 20.2.2.6
Parent bin: Cytoskeleton organisation > microfilament network > actin polymerisation
Child terms with annotated genes: Cytoskeleton organisation > microfilament network > actin polymerisation > formin actin filament elongation factor activities > group-I formin (13); Cytoskeleton organisation > microfilament network > actin polymerisation > formin actin filament elongation factor activities > group-II formin (6)

Cytoskeleton organisation > microfilament network > actin polymerisation > formin actin filament elongation factor activities > group-I formin (13):
LOC18095885, LOC18098679, LOC18101110, LOC18102383, LOC18103422, LOC7459949, LOC7469365, LOC7471130, LOC7473242, LOC7474868, LOC7481740, LOC7484589, LOC7485013

Cytoskeleton organisation > microfilament network > actin polymerisation > formin actin filament elongation factor activities > group-II formin (6):
LOC7491911 LOC18107512 LOC7489448 LOC7487135 LOC7468685 Potri.006G185601
